Organism: Zeaxanthinibacter enoshimensis. Proteins placed by automatic annotation (unreviewed entries).

Sub-pathway: NH(3) and pyruvate from L-alanine
Step 1 of 1: alanine dehydrogenase (EC 1.4.1.1). Genes: CLV82_1039 (A0A4V6PWC8)
  L-alanine + NAD(+) + H2O = pyruvate + NH4(+) + NADH + H(+) [RHEA:18405]

Pathway: L-alanine degradation via dehydrogenase pathway (amino-acid degradation) in Zeaxanthinibacter enoshimensis.
